Organism: Desulfosoma caldarium. Proteins placed by automatic annotation (unreviewed entries).

Sub-pathway: N-formimidoyl-L-glutamate from L-histidine
Step 1 of 3: histidine ammonia-lyase (EC 4.3.1.3). Genes: hutH (EDC27_2777, A0A3N1UJ88)
  L-histidine = trans-urocanate + NH4(+) [RHEA:21232]
Step 2 of 3: urocanate hydratase (EC 4.2.1.49). Genes: hutU (EDC27_2843, A0A3N1UFY4)
  4-imidazolone-5-propanoate = trans-urocanate + H2O [RHEA:13101]
Step 3 of 3: imidazolonepropionase (EC 3.5.2.7). Genes: hutI (EDC27_2845, A0A3N1UP08)
  4-imidazolone-5-propanoate + H2O = N-formimidoyl-L-glutamate [RHEA:23660]

Not placed at a step:
Other members. Genes: EDC27_2844 (A0A3N1USY8)

Pathway: L-histidine degradation into L-glutamate (amino-acid degradation) in Desulfosoma caldarium.
